Citric acid cycle in Catenibacterium mitsuokai ERR1022284
Subsystem of AGORA2 Catenibacterium mitsuokai ERR1022284, a genome-scale metabolic model of Catenibacterium mitsuokai ERR1022284, version 2.01. It holds 15 reactions and 21 genes.

1. aconitase (half-reaction A, Citrate hydro-lyase) (ACONTa), EC 4.2.1.3
   Citrate <-> cis-Aconitate + Water  (cytosol)
   Genes: (ERR1022284.contigs.RAST.CDS.1857 or ERR1022284.contigs.RAST.CDS.5477) and unknown gene

2. aconitase (half-reaction B, Isocitrate hydro-lyase) (ACONTb), EC 4.2.1.3
   cis-Aconitate + Water <-> Isocitrate  (cytosol)
   Genes: (ERR1022284.contigs.RAST.CDS.1857 or ERR1022284.contigs.RAST.CDS.5477) and unknown gene

3. isocitrate dehydrogenase NAD (ICDHx), EC 1.1.1.41
   Isocitrate + Nicotinamide adenine dinucleotide <-> 2-Oxoglutarate + Carbon dioxide + Nicotinamide adenine dinucleotide - reduced  (cytosol)
   Genes: ERR1022284.contigs.RAST.CDS.1858

4. isocitrate dehydrogenase (NADP) (ICDHyr), EC 1.1.1.42
   Isocitrate + Nicotinamide adenine dinucleotide phosphate <-> 2-Oxoglutarate + Carbon dioxide + Nicotinamide adenine dinucleotide phosphate - reduced  (cytosol)

5. Oxaloacetate synthase, reversible (OAASr), EC 2.3.3.1, 2.3.3.3, 4.1.3.7
   Citrate + Coenzyme A + proton <-> Acetyl-CoA + Water + Oxaloacetate  (cytosol)
   Genes: ERR1022284.contigs.RAST.CDS.5475 or ERR1022284.contigs.RAST.CDS.4714

6. Malate Dehydrogenase (MDH), EC 1.1.1.299, 1.1.1.37
   L-malate + Nicotinamide adenine dinucleotide <-> proton + Nicotinamide adenine dinucleotide - reduced + Oxaloacetate  (cytosol)
   Genes: ERR1022284.contigs.RAST.CDS.3036 or ERR1022284.contigs.RAST.CDS.2810

7. phosphoenolpyruvate carboxykinase (PPCKr), EC 4.1.1.49
   ATP + Oxaloacetate <-> ADP + Carbon dioxide + Phosphoenolpyruvate  (cytosol)
   Genes: ERR1022284.contigs.RAST.CDS.93 or ERR1022284.contigs.RAST.CDS.6147 or ERR1022284.contigs.RAST.CDS.719

8. 2-oxoglutarate synthase (irreversible) (OOR2)
   Carbon dioxide + Reduced ferredoxin + Succinyl-CoA -> 2-Oxoglutarate + Coenzyme A + Oxidized ferredoxin + proton  (cytosol)
   Genes: (ERR1022284.contigs.RAST.CDS.6138 or ERR1022284.contigs.RAST.CDS.4392) or ERR1022284.contigs.RAST.CDS.4395 or (ERR1022284.contigs.RAST.CDS.6139 or ERR1022284.contigs.RAST.CDS.4394) or ERR1022284.contigs.RAST.CDS.4391

9. succinate dehyrdogenase (SUCD4), EC 1.3.99.1
   Flavin adenine dinucleotide reduced + Ubiquinone-8 <-> Flavin adenine dinucleotide oxidized + Ubiquinol-8  (cytosol)
   Genes: ERR1022284.contigs.RAST.CDS.6221 and ERR1022284.contigs.RAST.CDS.6222

10. fumarate reductase (FRD2), EC 1.3.99.1
   Fumarate + Menaquinol 8 -> Menaquinone 8 + Succinate  (cytosol)
   Genes: ERR1022284.contigs.RAST.CDS.6221 or (ERR1022284.contigs.RAST.CDS.6222 and ERR1022284.contigs.RAST.CDS.6221)

11. succinate dehydrogenase (SUCD1), EC 1.3.5.2
   Flavin adenine dinucleotide oxidized + Succinate <-> Flavin adenine dinucleotide reduced + Fumarate  (cytosol)
   Genes: ERR1022284.contigs.RAST.CDS.6222 and ERR1022284.contigs.RAST.CDS.6221 and unknown gene

12. fumarate reductase (FRD3), EC 1.3.99.1
   2-Demethylmenaquinol 8 + Fumarate -> 2-Demethylmenaquinone 8 + Succinate  (cytosol)
   Genes: ERR1022284.contigs.RAST.CDS.6221 or (ERR1022284.contigs.RAST.CDS.6222 and ERR1022284.contigs.RAST.CDS.6221)

13. succinate dehydrogenase (irreversible) (SUCDi), EC 1.3.5.2
   Ubiquinone-8 + Succinate -> Fumarate + Ubiquinol-8  (cytosol)
   Genes: ERR1022284.contigs.RAST.CDS.6221 or (ERR1022284.contigs.RAST.CDS.6222 and ERR1022284.contigs.RAST.CDS.6221)

14. fumarate reductase (FRD7), EC 1.3.99.1
   Fumarate + Ubiquinol-8 -> Ubiquinone-8 + Succinate  (cytosol)

15. Fumarase (FUM), EC 4.2.1.2
   Fumarate + Water <-> L-malate  (cytosol)
   Genes: (ERR1022284.contigs.RAST.CDS.3600 or ERR1022284.contigs.RAST.CDS.3599) or ERR1022284.contigs.RAST.CDS.4181

Genes: ERR1022284.contigs.RAST.CDS.1857, ERR1022284.contigs.RAST.CDS.5477, ERR1022284.contigs.RAST.CDS.6221, ERR1022284.contigs.RAST.CDS.6222, ERR1022284.contigs.RAST.CDS.3600, ERR1022284.contigs.RAST.CDS.3599, ERR1022284.contigs.RAST.CDS.4181, ERR1022284.contigs.RAST.CDS.1858, ERR1022284.contigs.RAST.CDS.3036, ERR1022284.contigs.RAST.CDS.2810, ERR1022284.contigs.RAST.CDS.5475, ERR1022284.contigs.RAST.CDS.4714, ERR1022284.contigs.RAST.CDS.6138, ERR1022284.contigs.RAST.CDS.4392, ERR1022284.contigs.RAST.CDS.4395, ERR1022284.contigs.RAST.CDS.6139, ERR1022284.contigs.RAST.CDS.4394, ERR1022284.contigs.RAST.CDS.4391, ERR1022284.contigs.RAST.CDS.93, ERR1022284.contigs.RAST.CDS.6147, ERR1022284.contigs.RAST.CDS.719